A KEGG organism pathway
Organism: Fusarium venenatum (Eukaryotes > Fungi > Ascomycetes > Sordariomycetes)
Genes are placed on KEGG's reference pathway by orthology. The organism may not use every step.

Reaction sequence 1 (genes listed for only part of it):
1. 4-Hydroxybenzoate + all-trans-Polyprenyl diphosphate => 4-Hydroxy-3-polyprenylbenzoate. all-trans-Polyprenyl diphosphate + 4-Hydroxybenzoate <=> 4-Hydroxy-3-polyprenylbenzoate + Diphosphate (R05000, EC 2.5.1.39). Catalysed by 4-hydroxybenzoate polyprenyltransferase: FVRRES_10089.
2. 4-Hydroxy-3-polyprenylbenzoate => 3,4-Dihydroxy-5-polyprenylbenzoate. 4-Hydroxy-3-polyprenylbenzoate + 2 Reduced [2Fe-2S] ferredoxin + Oxygen + 2 H+ <=> 3,4-Dihydroxy-5-polyprenylbenzoate + 2 Oxidized [2Fe-2S] ferredoxin + H2O (R08770, EC 1.14.15.45). Catalysed by 4-hydroxy-3-polyprenylbenzoate 5-hydroxylase / 2-methoxy-6-polyprenylphenol 4-hydroxylase: FVRRES_00533.
3. 3,4-Dihydroxy-5-polyprenylbenzoate => 3-Methoxy-4-hydroxy-5-polyprenylbenzoate. 3,4-Dihydroxy-5-polyprenylbenzoate + S-Adenosyl-L-methionine <=> 3-Methoxy-4-hydroxy-5-polyprenylbenzoate + S-Adenosyl-L-homocysteine (R08771, EC 2.1.1.114). Catalysed by polyprenyldihydroxybenzoate methyltransferase / 3-demethylubiquinol 3-O-methyltransferase: FVRRES_05054.
4. 3-Methoxy-4-hydroxy-5-polyprenylbenzoate => 2-Polyprenyl-6-methoxyphenol. 3-Methoxy-4-hydroxy-5-polyprenylbenzoate <=> 2-Polyprenyl-6-methoxyphenol + CO2 (R08772, EC 4.1.1.130). Catalysed by 4-hydroxy-3-methoxy-5-polyprenylbenzoate decarboxylase: FVRRES_05535.
5. 2-Polyprenyl-6-methoxyphenol => 2-Methoxy-6-all-trans-polyprenyl-1,4-benzoquinol. 2-Polyprenyl-6-methoxyphenol + 2 Reduced [2Fe-2S] ferredoxin + Oxygen + 2 H+ <=> 2-Methoxy-6-all-trans-polyprenyl-1,4-benzoquinol + 2 Oxidized [2Fe-2S] ferredoxin + H2O (R13426, EC 1.14.15.46). Catalysed by 4-hydroxy-3-polyprenylbenzoate 5-hydroxylase / 2-methoxy-6-polyprenylphenol 4-hydroxylase: FVRRES_00533.
6. 2-Methoxy-6-all-trans-polyprenyl-1,4-benzoquinol => 5-Methoxy-2-methyl-3-(all-trans-polyprenyl)benzene-1,4-diol. S-Adenosyl-L-methionine + 2-Methoxy-6-all-trans-polyprenyl-1,4-benzoquinol <=> S-Adenosyl-L-homocysteine + 5-Methoxy-2-methyl-3-(all-trans-polyprenyl)benzene-1,4-diol (R09737, EC 2.1.1.201). Catalysed by 2-methoxy-6-polyprenyl-1,4-benzoquinol methylase: FVRRES_13543.
7. 5-Methoxy-2-methyl-3-(all-trans-polyprenyl)benzene-1,4-diol <=> 2-Polyprenyl-3-methyl-6-methoxy-1,4-benzoquinone. Reaction R13456. No gene is listed for this step.
8. 2-Polyprenyl-3-methyl-6-methoxy-1,4-benzoquinone => 2-Polyprenyl-3-methyl-5-hydroxy-6-methoxy-1,4-benzoquinone. 2-Polyprenyl-3-methyl-6-methoxy-1,4-benzoquinone + NADH + Oxygen <=> 2-Polyprenyl-3-methyl-5-hydroxy-6-methoxy-1,4-benzoquinone + NAD+ + H2O (R13408, EC 1.14.13.253). Catalysed by 3-demethoxyubiquinone 3-hydroxylase (NADH): FVRRES_03319.
9. 2-Polyprenyl-3-methyl-5-hydroxy-6-methoxy-1,4-benzoquinone <=> Ubiquinone. 2-Polyprenyl-3-methyl-5-hydroxy-6-methoxy-1,4-benzoquinone + S-Adenosyl-L-methionine <=> Ubiquinone + S-Adenosyl-L-homocysteine (R08781, EC 2.1.1.64). Catalysed by polyprenyldihydroxybenzoate methyltransferase / 3-demethylubiquinol 3-O-methyltransferase: FVRRES_05054.

Further reactions:
  4-Hydroxy-3-polyprenylbenzoate => 2-Polyprenylphenol. 2-Polyprenylphenol + CO2 <=> 4-Hydroxy-3-polyprenylbenzoate (R04985, EC 4.1.1.98). Catalysed by flavin prenyltransferase: FVRRES_04321, FVRRES_11089.
  Phylloquinone => Phylloquinol. Phylloquinone + NADH + H+ <=> Phylloquinol + NAD+ (R03816, EC 1.6.5.2). Catalysed by NAD(P)H dehydrogenase (quinone): FVRRES_01711.
  Menaquinone => Menaquinol. Menaquinone + H+ + NADH <=> Menaquinol + NAD+ (R02964, EC 1.6.5.2). Catalysed by NAD(P)H dehydrogenase (quinone): FVRRES_01711.
  L-Tyrosine => 3-(4-Hydroxyphenyl)pyruvate. L-Tyrosine + 2-Oxoglutarate <=> 3-(4-Hydroxyphenyl)pyruvate + L-Glutamate (R00734, EC 2.6.1.5, 2.6.1.57). Catalysed by aromatic amino acid aminotransferase I / 2-aminoadipate transaminase: FVRRES_01575.
  3-(4-Hydroxyphenyl)pyruvate => Homogentisate. 3-(4-Hydroxyphenyl)pyruvate + Oxygen <=> Homogentisate + CO2 (R02521, EC 1.13.11.27). Catalysed by 4-hydroxyphenylpyruvate dioxygenase: FVRRES_09584.
  4-Coumarate => p-Coumaroyl-CoA. ATP + 4-Coumarate + CoA <=> AMP + Diphosphate + p-Coumaroyl-CoA (R01616, EC 6.2.1.12). Catalysed by 4-coumarate--CoA ligase: FVRRES_03671, FVRRES_06586, FVRRES_10475.
  2-Hexaprenyl-3-methyl-5-hydroxy-6-methoxy-1,4-benzoquinone => Ubiquinone. 2-Hexaprenyl-3-methyl-5-hydroxy-6-methoxy-1,4-benzoquinone + S-Adenosyl-L-methionine <=> Ubiquinone-6 + S-Adenosyl-L-homocysteine (R02175, EC 2.1.1.64). Catalysed by polyprenyldihydroxybenzoate methyltransferase / 3-demethylubiquinol 3-O-methyltransferase: FVRRES_05054.
  S-Adenosyl-L-methionine + 3-Demethylubiquinone-9 <=> S-Adenosyl-L-homocysteine + Ubiquinone-9 (R07235, EC 2.1.1.64). Catalysed by polyprenyldihydroxybenzoate methyltransferase / 3-demethylubiquinol 3-O-methyltransferase: FVRRES_05054.
  2-Polyprenyl-6-methoxyphenol + Oxygen <=> 2-Polyprenyl-6-methoxy-1,4-benzoquinone + H2O (R08773, EC 1.14.13.-). Catalysed by 4-hydroxy-3-polyprenylbenzoate 5-hydroxylase / 2-methoxy-6-polyprenylphenol 4-hydroxylase: FVRRES_00533.
  2-Polyprenyl-6-methoxy-1,4-benzoquinone + S-Adenosyl-L-methionine <=> 2-Polyprenyl-3-methyl-6-methoxy-1,4-benzoquinone + S-Adenosyl-L-homocysteine (R08774). Catalysed by 2-methoxy-6-polyprenyl-1,4-benzoquinol methylase: FVRRES_13543.

This pathway is Ubiquinone and other terpenoid-quinone biosynthesis - Fusarium venenatum.
KEGG pathway fvn00130
Class: Metabolism > Metabolism of cofactors and vitamins

Ubiquinone (UQ), also called coenzyme Q, and plastoquinone (PQ) are electron carriers in oxidative phosphorylation and photosynthesis, respectively. The quinoid nucleus of ubiquinone is derived from the shikimate pathway; 4-hydroxybenzoate is directly formed from chorismate in bacteria, while it can be formed from either chorismate or tyrosine in yeast. The following biosynthesis of terpenoid moiety involves reactions of prenylation, decarboxylation, and three hydroxylations alternating with three methylations. The order of these reactions are somewhat different between bacteria and yeast. Phylloquinone (vitamin K1), menaquinone (vitamin K2), and tocopherol (vitamin E) are fat-soluble vitamins. Phylloquinone is a compound present in all photosynthetic plants serving as a cofactor for photosystem I-mediated electron transport. Menaquinone is an obligatory component of the electron-transfer pathway in bacteria.

Modules complete in this genome:
  Ubiquinone biosynthesis, eukaryotes, 4-hydroxybenzoate + polyprenyl-PP => ubiquinone (M00128)
